One subsystem of phaeogem Chrysoparadoxa australica, a genome-scale metabolic model of Chrysoparadoxa australica: 8 reactions and 77 genes.

- CDP + a reduced thioredoxin → H2O + dCDP + an oxidized thioredoxin in the cytosol. CDPREDUCT-RXN, encoded by (C_australica_Contig_971_8_3) or (C_australica_Contig_1819_2_1) or (C_australica_Contig_1388_6_1) or (C_australica_Contig_467_8_2) or (C_australica_Contig_1582_3_1) or (C_australica_Contig_312_4_1) or (C_australica_Contig_731_5_2) or (C_australica_Contig_8050_1_1) or (C_australica_Contig_9074_1_1) or (C_australica_Contig_11732_1_1) or (C_australica_Contig_2640_1_1) or (C_australica_Contig_6247_1_1) or (C_australica_Contig_1158_3_2 and C_australica_Contig_1843_2_1) or (C_australica_Contig_23_37_1) or (C_australica_Contig_3846_1_1) or (C_australica_Contig_9528_1_1) or (C_australica_Contig_8335_1_1) or (C_australica_Contig_7203_1_1) or (C_australica_Contig_12291_1_1).
- ATP + dCDP → ADP + dCTP in the cytosol. nucleoside diphosphate kinase, encoded by (C_australica_Contig_1388_6_1) or (C_australica_Contig_1582_3_1) or (C_australica_Contig_814_1_4) or (C_australica_Contig_128_12_1) or (C_australica_Contig_981_2_5) or (C_australica_Contig_624_8_1) or (C_australica_Contig_900_2_1) or (C_australica_Contig_353_20_1) or (C_australica_Contig_480_2_1) or (C_australica_Contig_874_3_1) or (C_australica_Contig_297_5_2) or (C_australica_Contig_484_10_3) or (C_australica_Contig_731_5_2) or (C_australica_Contig_814_1_4 and C_australica_Contig_128_12_1) or (C_australica_Contig_95_8_2) or (C_australica_Contig_623_5_1) or (C_australica_Contig_1903_2_1) or (C_australica_Contig_1329_2_1) or (C_australica_Contig_416_2_1) or (C_australica_Contig_379_2_1).
- UDP + a reduced thioredoxin → an oxidized thioredoxin + dUDP + H2O in the cytosol. UDPREDUCT-RXN, encoded by (C_australica_Contig_1819_2_1) or (C_australica_Contig_1582_3_1) or (C_australica_Contig_8050_1_1) or (C_australica_Contig_971_8_3) or (C_australica_Contig_9074_1_1) or (C_australica_Contig_1388_6_1) or (C_australica_Contig_312_4_1) or (C_australica_Contig_11732_1_1) or (C_australica_Contig_731_5_2) or (C_australica_Contig_2640_1_1) or (C_australica_Contig_6247_1_1) or (C_australica_Contig_467_8_2) or (C_australica_Contig_23_37_1) or (C_australica_Contig_1158_3_2 and C_australica_Contig_1843_2_1) or (C_australica_Contig_3846_1_1) or (C_australica_Contig_9528_1_1) or (C_australica_Contig_8335_1_1) or (C_australica_Contig_7203_1_1) or (C_australica_Contig_12291_1_1).
- dUDP + ATP → ADP + dUTP in the cytosol. nucleoside diphosphate kinase, encoded by (C_australica_Contig_814_1_4 and C_australica_Contig_128_12_1) or (C_australica_Contig_297_5_2) or (C_australica_Contig_1388_6_1) or (C_australica_Contig_1582_3_1) or (C_australica_Contig_814_1_4) or (C_australica_Contig_128_12_1) or (C_australica_Contig_981_2_5) or (C_australica_Contig_624_8_1) or (C_australica_Contig_900_2_1) or (C_australica_Contig_353_20_1) or (C_australica_Contig_480_2_1) or (C_australica_Contig_874_3_1) or (C_australica_Contig_484_10_3) or (C_australica_Contig_731_5_2) or (C_australica_Contig_95_8_2) or (C_australica_Contig_623_5_1) or (C_australica_Contig_1903_2_1) or (C_australica_Contig_1329_2_1) or (C_australica_Contig_416_2_1) or (C_australica_Contig_379_2_1).
- dUTP + H2O → H+ + dUMP + diphosphate in the cytosol. dUTP nucleotidohydrolase, encoded by (C_australica_Contig_161_11_4) or (C_australica_Contig_138_9_1) or (C_australica_Contig_2690_1_3) or (C_australica_Contig_10_8_1) or (C_australica_Contig_1096_5_2) or (C_australica_Contig_227_6_3) or (C_australica_Contig_315_1_1) or (C_australica_Contig_989_5_2) or (C_australica_Contig_1031_2_1) or (C_australica_Contig_451_1_3) or (C_australica_Contig_276_1_1) or (C_australica_Contig_1886_1_1) or (C_australica_Contig_471_4_1) or (C_australica_Contig_1455_1_4) or (C_australica_Contig_37_1_1) or (C_australica_Contig_227_6_3 and C_australica_Contig_2690_1_3) or (C_australica_Contig_849_16_3) or (C_australica_Contig_882_2_2) or (C_australica_Contig_10_8_1 and C_australica_Contig_1886_1_1) or (C_australica_Contig_2224_1_1) or (C_australica_Contig_1_14_2) or (C_australica_Contig_302_2_1) or (C_australica_Contig_263_20_1) or (C_australica_Contig_5659_1_1) or (C_australica_Contig_303_13_1) or (C_australica_Contig_16812_2_1) or (C_australica_Contig_1619_1_1).
- a 5,10-methylenetetrahydrofolate + dUMP → dTMP + a 7,8-dihydrofolate in the cytosol. 5,10-Methylenetetrahydrofolate:dUMP C-methyltransferase, encoded by (C_australica_Contig_690_7_2) or (C_australica_Contig_1029_2_1) or (C_australica_Contig_3664_1_1) or (C_australica_Contig_18608_1_1) or (C_australica_Contig_16273_1_1 and C_australica_Contig_9172_1_1) or (C_australica_Contig_304_9_2) or (C_australica_Contig_2554_1_1) or (C_australica_Contig_3664_1_1 and C_australica_Contig_65_21_4) or (C_australica_Contig_16273_1_1 and C_australica_Contig_690_7_2 and C_australica_Contig_9172_1_1 and C_australica_Contig_18608_1_1) or (C_australica_Contig_529_12_2) or (C_australica_Contig_16273_1_1 and C_australica_Contig_9172_1_1 and C_australica_Contig_18608_1_1) or (C_australica_Contig_189_18_2).
- ATP + dTMP → ADP + dTDP in the cytosol. ATP:dTMP phosphotransferase, encoded by (C_australica_Contig_1428_4_1) or (C_australica_Contig_1519_5_1) or (C_australica_Contig_11729_1_1 and C_australica_Contig_306_2_1) or (C_australica_Contig_2231_3_1) or (C_australica_Contig_11729_1_1 and C_australica_Contig_1519_5_1 and C_australica_Contig_306_2_1).
- ATP + dTDP → dTTP + ADP in the cytosol. nucleoside diphosphate kinase, encoded by (C_australica_Contig_814_1_4 and C_australica_Contig_128_12_1) or (C_australica_Contig_297_5_2) or (C_australica_Contig_981_2_5) or (C_australica_Contig_900_2_1) or (C_australica_Contig_814_1_4) or (C_australica_Contig_95_8_2) or (C_australica_Contig_1582_3_1) or (C_australica_Contig_353_20_1) or (C_australica_Contig_480_2_1) or (C_australica_Contig_624_8_1) or (C_australica_Contig_484_10_3) or (C_australica_Contig_874_3_1) or (C_australica_Contig_1388_6_1) or (C_australica_Contig_731_5_2) or (C_australica_Contig_128_12_1) or (C_australica_Contig_623_5_1) or (C_australica_Contig_1903_2_1) or (C_australica_Contig_1329_2_1) or (C_australica_Contig_416_2_1) or (C_australica_Contig_379_2_1).

Genes: C_australica_Contig_971_8_3, C_australica_Contig_1819_2_1, C_australica_Contig_1388_6_1, C_australica_Contig_467_8_2, C_australica_Contig_1582_3_1, C_australica_Contig_312_4_1, C_australica_Contig_731_5_2, C_australica_Contig_8050_1_1, C_australica_Contig_9074_1_1, C_australica_Contig_11732_1_1, C_australica_Contig_2640_1_1, C_australica_Contig_6247_1_1, C_australica_Contig_1158_3_2, C_australica_Contig_1843_2_1, C_australica_Contig_23_37_1, C_australica_Contig_3846_1_1, C_australica_Contig_9528_1_1, C_australica_Contig_8335_1_1, C_australica_Contig_7203_1_1, C_australica_Contig_12291_1_1, C_australica_Contig_814_1_4, C_australica_Contig_128_12_1, C_australica_Contig_981_2_5, C_australica_Contig_624_8_1, C_australica_Contig_900_2_1, C_australica_Contig_353_20_1, C_australica_Contig_480_2_1, C_australica_Contig_874_3_1, C_australica_Contig_297_5_2, C_australica_Contig_484_10_3, C_australica_Contig_95_8_2, C_australica_Contig_623_5_1, C_australica_Contig_1903_2_1, C_australica_Contig_1329_2_1, C_australica_Contig_416_2_1, C_australica_Contig_379_2_1, C_australica_Contig_1428_4_1, C_australica_Contig_1519_5_1, C_australica_Contig_11729_1_1, C_australica_Contig_306_2_1, C_australica_Contig_2231_3_1, C_australica_Contig_161_11_4, C_australica_Contig_138_9_1, C_australica_Contig_2690_1_3, C_australica_Contig_10_8_1, C_australica_Contig_1096_5_2, C_australica_Contig_227_6_3, C_australica_Contig_315_1_1, C_australica_Contig_989_5_2, C_australica_Contig_1031_2_1, C_australica_Contig_451_1_3, C_australica_Contig_276_1_1, C_australica_Contig_1886_1_1, C_australica_Contig_471_4_1, C_australica_Contig_1455_1_4, C_australica_Contig_37_1_1, C_australica_Contig_849_16_3, C_australica_Contig_882_2_2, C_australica_Contig_2224_1_1, C_australica_Contig_1_14_2, C_australica_Contig_302_2_1, C_australica_Contig_263_20_1, C_australica_Contig_5659_1_1, C_australica_Contig_303_13_1, C_australica_Contig_16812_2_1, C_australica_Contig_1619_1_1, C_australica_Contig_690_7_2, C_australica_Contig_1029_2_1, C_australica_Contig_3664_1_1, C_australica_Contig_18608_1_1, C_australica_Contig_16273_1_1, C_australica_Contig_9172_1_1, C_australica_Contig_304_9_2, C_australica_Contig_2554_1_1, C_australica_Contig_65_21_4, C_australica_Contig_529_12_2, C_australica_Contig_189_18_2

Subsystem: pyrimidine deoxyribonucleotides de novo biosynthesis I